Pathway: Novobiocin biosynthesis - Pseudomonas ogarae SWRI108
KEGG pathway pza00401
Organism: Pseudomonas ogarae SWRI108 (Prokaryotes > Bacteria > other Gammaproteobacteria > Pseudomonas)
Derived from the reference map by orthology, which does not show that the pathway is active here.
Class: Metabolism > Biosynthesis of other secondary metabolites

## Reactions
- L-Tyrosine <=> 3-(4-Hydroxyphenyl)pyruvate. L-Tyrosine + 2-Oxoglutarate <=> 3-(4-Hydroxyphenyl)pyruvate + L-Glutamate (R00734, EC 2.6.1.1, 2.6.1.57, 2.6.1.9). Catalysed by aspartate aminotransferase: HU749_008825; histidinol-phosphate aminotransferase: hisC (HU749_005620), hisC (HU749_009355); aromatic-amino-acid transaminase: HU749_020325.
- Prephenate => 3-(4-Hydroxyphenyl)pyruvate. Prephenate + NAD+ <=> 3-(4-Hydroxyphenyl)pyruvate + CO2 + NADH + H+ (R01728, EC 1.3.1.12). Catalysed by cyclohexadieny/prephenate dehydrogenase / 3-phosphoshikimate 1-carboxyvinyltransferase: HU749_009360.
